Citrate cycle (TCA cycle) - Collinsella stercoris
KEGG pathway cstc00020
Organism: Collinsella stercoris (Prokaryotes > Bacteria > Actinomycetota > Collinsella)
Derived from the reference map by orthology, which does not show that the pathway is active here.
Class: Metabolism > Carbohydrate metabolism

## Citrate cycle, first carbon oxidation, oxaloacetate => 2-oxoglutarate (module M00010, complete in this genome)
1. Oxaloacetate + Acetyl-CoA <=> Citrate. Citrate + CoA <=> Acetyl-CoA + H2O + Oxaloacetate (R00351, EC 2.3.3.1). Catalysed by citrate synthase: LK434_04925.
2. Citrate <=> Isocitrate. Citrate <=> cis-Aconitate + H2O (R01325, EC 4.2.1.3). Catalysed by aconitate hydratase: LK434_05340. Then: Isocitrate <=> cis-Aconitate + H2O (R01900, EC 4.2.1.3). Catalysed by aconitate hydratase: LK434_05340. Alternatively: Citrate <=> Isocitrate (R01324, EC 4.2.1.3). Catalysed by aconitate hydratase: LK434_05340.
3. Isocitrate <=> 2-Oxoglutarate. Isocitrate + NAD+ <=> 2-Oxoglutarate + CO2 + NADH + H+ (R00709, EC 1.1.1.41). Catalysed by isocitrate dehydrogenase (NAD+): LK434_06405.

## Further reactions
* Pyruvate <=> Acetyl-CoA. 2 Reduced ferredoxin + Acetyl-CoA + CO2 + 2 H+ <=> 2 Oxidized ferredoxin + Pyruvate + CoA (R01196, EC 1.2.7.1). Catalysed by pyruvate-ferredoxin/flavodoxin oxidoreductase: nifJ (LK434_07835).
* Oxaloacetate => Phosphoenolpyruvate. ATP + Oxaloacetate <=> ADP + Phosphoenolpyruvate + CO2 (R00341, EC 4.1.1.49). Catalysed by phosphoenolpyruvate carboxykinase (ATP): pckA (LK434_04485).

## Modules complete in this genome
* Citrate cycle, first carbon oxidation, oxaloacetate => 2-oxoglutarate (M00010)
* Pyruvate oxidation, pyruvate => acetyl-CoA (M00307)
